MapMan bin: RNA processing > pre-mRNA splicing > U2-type-intron-specific major spliceosome > U2 small nuclear ribonucleoprotein particle (snRNP) > splicing factor 3A complex
Species: Oropetium thomaeum
Database: MapMan bin assignment (PLAZA 5.0)
Identifier: 16.2.1.2.3
Parent bin: RNA processing > pre-mRNA splicing > U2-type-intron-specific major spliceosome > U2 small nuclear ribonucleoprotein particle (snRNP)
Child terms with annotated genes: RNA processing > pre-mRNA splicing > U2-type-intron-specific major spliceosome > U2 small nuclear ribonucleoprotein particle (snRNP) > splicing factor 3A complex > component SF3A1 (1); RNA processing > pre-mRNA splicing > U2-type-intron-specific major spliceosome > U2 small nuclear ribonucleoprotein particle (snRNP) > splicing factor 3A complex > component SF3A2 (1); RNA processing > pre-mRNA splicing > U2-type-intron-specific major spliceosome > U2 small nuclear ribonucleoprotein particle (snRNP) > splicing factor 3A complex > component SF3A3 (2)

RNA processing > pre-mRNA splicing > U2-type-intron-specific major spliceosome > U2 small nuclear ribonucleoprotein particle (snRNP) > splicing factor 3A complex > component SF3A1 (1):
Ot_Chr3_g09676

RNA processing > pre-mRNA splicing > U2-type-intron-specific major spliceosome > U2 small nuclear ribonucleoprotein particle (snRNP) > splicing factor 3A complex > component SF3A2 (1):
Ot_Chr4_g00778

RNA processing > pre-mRNA splicing > U2-type-intron-specific major spliceosome > U2 small nuclear ribonucleoprotein particle (snRNP) > splicing factor 3A complex > component SF3A3 (2):
Ot_Un125_g26831, Ot_Chr3_gn34521
